Protein translocation > plasmodesmata intercellular trafficking > regulatory protein (MPB2C)
Beta vulgaris subsp. vulgaris, MapMan bin assignment (MapMan store resource 534)

Identifier: 23.6.2
Parent bin: Protein translocation > plasmodesmata intercellular trafficking

Genes assigned to this bin (1):
- bv5_113560_jetz
